# Protein homeostasis > ubiquitin-proteasome system > ubiquitin-fold protein conjugation > Cullin-based ubiquitylation complexes

Organism: Hordeum vulgare
Source: MapMan bin assignment (PLAZA 5.0)

Protein homeostasis > ubiquitin-proteasome system > ubiquitin-fold protein conjugation > Cullin-based ubiquitylation complexes > SKP1-CUL1-FBX (SCF) E3 ubiquitin ligase complexes (106):
- Horvu_MOREX_2H01G471400
- Horvu_MOREX_5H01G536900
- Horvu_MOREX_3H01G477900
- Horvu_MOREX_1H01G331700
- Horvu_MOREX_2H01G139500
- Horvu_MOREX_7H01G016300
- Horvu_MOREX_2H01G528500
- Horvu_MOREX_Un01G023200
- Horvu_MOREX_7H01G601000
- Horvu_MOREX_5H01G444600
- Horvu_MOREX_5H01G445100
- Horvu_MOREX_5H01G063000
- Horvu_MOREX_1H01G073300
- Horvu_MOREX_5H01G392000
- Horvu_MOREX_5H01G655400
- Horvu_MOREX_3H01G453100
- Horvu_MOREX_5H01G494900
- Horvu_MOREX_Un01G015500
- Horvu_MOREX_1H01G531300
- Horvu_MOREX_5H01G084600
- Horvu_MOREX_Un01G058500
- Horvu_MOREX_1H01G137900
- Horvu_MOREX_3H01G125000
- Horvu_MOREX_3H01G663000
- Horvu_MOREX_5H01G655300
- Horvu_MOREX_Un01G015100
- Horvu_MOREX_1H01G137800
- Horvu_MOREX_Un01G016000
- Horvu_MOREX_4H01G519400
- Horvu_MOREX_7H01G567100
- Horvu_MOREX_1H01G412500
- Horvu_MOREX_4H01G280100
- Horvu_MOREX_Un01G060300
- Horvu_MOREX_1H01G167200
- Horvu_MOREX_Un01G015700
- Horvu_MOREX_5H01G291600
- Horvu_MOREX_7H01G141200
- Horvu_MOREX_6H01G045700
- Horvu_MOREX_Un01G016200
- Horvu_MOREX_6H01G419600
- Horvu_MOREX_Un01G074800
- Horvu_MOREX_7H01G287800
- Horvu_MOREX_1H01G437300
- Horvu_MOREX_3H01G662900
- Horvu_MOREX_7H01G141300
- Horvu_MOREX_Un01G062900
- Horvu_MOREX_4H01G477900
- Horvu_MOREX_4H01G371100
- Horvu_MOREX_3H01G261700
- Horvu_MOREX_5H01G553000
- Horvu_MOREX_7H01G600800
- Horvu_MOREX_1H01G230200
- Horvu_MOREX_2H01G035400
- Horvu_MOREX_2H01G150100
- Horvu_MOREX_3H01G083400
- Horvu_MOREX_Un01G015000
- Horvu_MOREX_4H01G472600
- Horvu_MOREX_1H01G229500
- Horvu_MOREX_1H01G432300
- Horvu_MOREX_Un01G019500
- Horvu_MOREX_2H01G266700
- Horvu_MOREX_7H01G619000
- Horvu_MOREX_7H01G668700
- Horvu_MOREX_7H01G388700
- Horvu_MOREX_Un01G000500
- Horvu_MOREX_Un01G049500
- Horvu_MOREX_Un01G015600
- Horvu_MOREX_1H01G500000
- Horvu_MOREX_5H01G276600
- Horvu_MOREX_3H01G567300
- Horvu_MOREX_3H01G518000
- Horvu_MOREX_Un01G054300
- Horvu_MOREX_6H01G484700
- Horvu_MOREX_Un01G080300
- Horvu_MOREX_5H01G655800
- Horvu_MOREX_2H01G735700
- Horvu_MOREX_Un01G064600
- Horvu_MOREX_3H01G666500
- Horvu_MOREX_5H01G655900
- Horvu_MOREX_3H01G480800
- Horvu_MOREX_5H01G150600
- Horvu_MOREX_5H01G541900
- Horvu_MOREX_Un01G050800
- Horvu_MOREX_6H01G287600
- Horvu_MOREX_6H01G080300
- Horvu_MOREX_Un01G057400
- Horvu_MOREX_3H01G002300
- Horvu_MOREX_Un01G015200
- Horvu_MOREX_7H01G600200
- Horvu_MOREX_7H01G649100
- Horvu_MOREX_3H01G045700
- Horvu_MOREX_5H01G259700
- Horvu_MOREX_3H01G351200
- Horvu_MOREX_Un01G086000
- Horvu_MOREX_7H01G204700
- Horvu_MOREX_3H01G484300
- Horvu_MOREX_2H01G229700
- Horvu_MOREX_Un01G045000
- Horvu_MOREX_Un01G085400
- Horvu_MOREX_3H01G452200
- Horvu_MOREX_2H01G483800
- Horvu_MOREX_7H01G668500
- Horvu_MOREX_2H01G272700
- Horvu_MOREX_2H01G451000
- Horvu_MOREX_4H01G092800
- Horvu_MOREX_7H01G600500

Protein homeostasis > ubiquitin-proteasome system > ubiquitin-fold protein conjugation > Cullin-based ubiquitylation complexes > CUL3-BTB E3 ubiquitin ligase complexes (34):
Horvu_MOREX_7H01G167100, Horvu_MOREX_2H01G502100, Horvu_MOREX_3H01G570500, Horvu_MOREX_4H01G005800, Horvu_MOREX_3H01G139400, Horvu_MOREX_6H01G101300, Horvu_MOREX_2H01G388600, Horvu_MOREX_7H01G446600, Horvu_MOREX_5H01G527600, Horvu_MOREX_4H01G148900, Horvu_MOREX_4H01G086600, Horvu_MOREX_4H01G397900, Horvu_MOREX_2H01G158700, Horvu_MOREX_3H01G570600, Horvu_MOREX_3H01G698000, Horvu_MOREX_7H01G466800, Horvu_MOREX_2H01G343200, Horvu_MOREX_2H01G501800, Horvu_MOREX_5H01G114200, Horvu_MOREX_4H01G395900, Horvu_MOREX_5H01G527800, Horvu_MOREX_2H01G749500, Horvu_MOREX_3H01G559700, Horvu_MOREX_5H01G695900, Horvu_MOREX_5H01G373300,
Horvu_MOREX_2H01G715800, Horvu_MOREX_5H01G696300, Horvu_MOREX_6H01G470300, Horvu_MOREX_5H01G696100, Horvu_MOREX_7H01G466600, Horvu_MOREX_6H01G053700, Horvu_MOREX_7H01G291900, Horvu_MOREX_5H01G527500, Horvu_MOREX_5H01G612100

Protein homeostasis > ubiquitin-proteasome system > ubiquitin-fold protein conjugation > Cullin-based ubiquitylation complexes > CUL4-DDB1 E3 ubiquitin ligase complexes (12):
Horvu_MOREX_1H01G244900, Horvu_MOREX_1H01G333700, Horvu_MOREX_1H01G582200, Horvu_MOREX_1H01G613600, Horvu_MOREX_2H01G249300, Horvu_MOREX_3H01G273900, Horvu_MOREX_3H01G304000, Horvu_MOREX_3H01G411200, Horvu_MOREX_4H01G455700, Horvu_MOREX_5H01G607000, Horvu_MOREX_6H01G498400, Horvu_MOREX_7H01G717600

Identifier: 19.2.2.8
Parent bin: Protein homeostasis > ubiquitin-proteasome system > ubiquitin-fold protein conjugation
Child terms with annotated genes: Protein homeostasis > ubiquitin-proteasome system > ubiquitin-fold protein conjugation > Cullin-based ubiquitylation complexes > SKP1-CUL1-FBX (SCF) E3 ubiquitin ligase complexes (106); Protein homeostasis > ubiquitin-proteasome system > ubiquitin-fold protein conjugation > Cullin-based ubiquitylation complexes > CUL3-BTB E3 ubiquitin ligase complexes (34); Protein homeostasis > ubiquitin-proteasome system > ubiquitin-fold protein conjugation > Cullin-based ubiquitylation complexes > CUL4-DDB1 E3 ubiquitin ligase complexes (12)
